# Penicillin and cephalosporin biosynthesis - Nonomuraea fuscirosea
KEGG pathway nfs00311
Organism: Nonomuraea fuscirosea (Prokaryotes > Bacteria > Actinomycetota > Nonomuraea)
Genes are placed on KEGG's reference pathway by orthology. The organism may not use every step.
Class: Metabolism > Biosynthesis of other secondary metabolites

[Reactions]
- Cephalosporin C => Deacetylcephalosporin C. Cephalosporin C + H2O <=> Deacetylcephalosporin C + Acetate (R03062, EC 3.1.1.41). Catalysed by cephalosporin-C deacetylase: OIE67_24880, OIE67_30645, OIE67_31255, OIE67_31260.
- Penicillin => 6-Aminopenicillanate. Penicillin + H2O <=> Carboxylate + 6-Aminopenicillanate (R02170, EC 3.5.1.11). Catalysed by penicillin G amidase: OIE67_22420, OIE67_54830.
- Penicillin => Penicilloic acid. Penicillin + H2O <=> Penicilloic acid (R06363, EC 3.5.2.6). Catalysed by beta-lactamase class A: bla (OIE67_08565), OIE67_40095.

[Other genes on the map]
- OIE67_33255: C45 family peptidase [K19200]
- OIE67_43710: C45 family autoproteolytic acyltransferase/hydrolase [K19200]
